# Cell cycle organisation > mitosis and meiosis > meiotic recombination > meiotic initiation > homolog pairing factor (ASY1)

Organism: Calamus simplicifolius
Source: MapMan bin assignment (PLAZA 5.0)

Genes assigned to this bin (1):
- CALSI_Maker00000349

Identifier: 13.3.5.1.4
Parent bin: Cell cycle organisation > mitosis and meiosis > meiotic recombination > meiotic initiation
